Organism: Oceanithermus profundus DSM 14977. Proteins placed by automatic annotation (unreviewed entries).

Sub-pathway: malonyl-CoA from acetyl-CoA
Step 1 of 1: biotin carboxylase (EC 6.3.4.14). Genes: Ocepr_1658 (E4U4P4)
  N(6)-biotinyl-L-lysyl-[protein] + hydrogencarbonate + ATP = N(6)-carboxybiotinyl-L-lysyl-[protein] + ADP + phosphate + H(+) [RHEA:13501]
Step 1 of 1: acetyl-CoA carboxytransferase (EC 2.1.3.15). Genes: accD (Ocepr_0459, E4U645), accA (Ocepr_0460, E4U646)
  N(6)-carboxybiotinyl-L-lysyl-[protein] + acetyl-CoA = N(6)-biotinyl-L-lysyl-[protein] + malonyl-CoA [RHEA:54728]

Pathway: malonyl-CoA biosynthesis (lipid metabolism) in Oceanithermus profundus DSM 14977.
